Entner-Doudoroff pathway in Pukyongiella litopenaei

Class: Carbohydrate metabolism. Proteins placed by automatic annotation (unreviewed entries).

Member: phosphogluconate dehydratase (EC 4.2.1.12). Genes: edd (C6Y53_10680, A0A2S0MQG2)
  6-phospho-D-gluconate = 2-dehydro-3-deoxy-6-phospho-D-gluconate + H2O [RHEA:17277]
